# Protein biosynthesis > ribosome biogenesis > small ribosomal subunit (SSU) > SSU processome > pre-40S ribosomal subunit nuclear assembly > assembly factor (ENP1)

Organism: Zostera marina
Source: MapMan bin assignment (PLAZA 5.0)

Genes assigned to this bin (1):
- Zosma01g20580

Identifier: 17.1.3.2.1.5
Parent bin: Protein biosynthesis > ribosome biogenesis > small ribosomal subunit (SSU) > SSU processome > pre-40S ribosomal subunit nuclear assembly
